2730922.3 (emmamglass/ProbioticsAndWomensHealth): Sphingolipid metabolism
Organism: Acinetobacter geminorum
3 reactions and 4 genes.
The model file names no subsystems; reactions are grouped by the subsystem or pathway that their identifiers have in BiGG, VMH, KEGG or MetaCyc, so a group may be only a fragment of its pathway.
The model names genes by KEGG entries, such as nfr:ERS450000_03561. These are probably homologs, not this organism's own genes.

reaction | equation | compartment | EC | gene rule | PMID
rxn15216_c: N-Acylsphingosine amidohydrolase | Ceramide + H2O ⇌ Sphingoid + Fatty acid | cytosol | 3.5.1.23 | nfr:ERS450000_03561 | -
rxn06798_c: Sulfatide sulfohydrolase | Sulfatide + H2O ⇌ Sulfate + H+ + Cerebroside | cytosol | 3.1.6.1, 3.1.6.8 | gmr:GmarT_45910 or rhoz:GXP67_02345 | -
rxn15443_c: Acylneuraminyl hydrolase | Cerebroside + 5-acetamido-3,5-dideoxy-D-glycero-beta-D-galacto-non-2-ulopyranosonate ⇌ GM4 + H2O | cytosol | 3.2.1.18 | abm:ABSDF1049 | -

Genes: nfr:ERS450000_03561, abm:ABSDF1049, gmr:GmarT_45910, rhoz:GXP67_02345